L-methionine biosynthesis via de novo pathway in Enterococcus quebecensis

Class: Amino-acid biosynthesis. Proteins placed by automatic annotation (unreviewed entries).

Sub-pathway: L-homoserine from L-aspartate
Step 1 of 3: aspartate kinase (EC 2.7.2.4). Genes: BCR23_12410 (A0A1E5GPJ0)
  L-aspartate + ATP = 4-phospho-L-aspartate + ADP [RHEA:23776]
Step 2 of 3: aspartate-semialdehyde dehydrogenase (EC 1.2.1.11). Genes: asd (BCR23_05325, A0A1E5GUF5)
  L-aspartate 4-semialdehyde + phosphate + NADP(+) = 4-phospho-L-aspartate + NADPH + H(+) [RHEA:24284]
Step 3 of 3: homoserine dehydrogenase (EC 1.1.1.3). Genes: BCR23_00245 (A0A1E5H2M1)
  L-homoserine + NADP(+) = L-aspartate 4-semialdehyde + NADPH + H(+) [RHEA:15761]

Sub-pathway: L-methionine from L-homocysteine (MetE route)
Step 1 of 1: 5-methyltetrahydropteroyltriglutamate--homocysteine S-methyltransferase (EC 2.1.1.14). Genes: metE (BCR23_03050, A0A1E5GWF5)
  5-methyltetrahydropteroyltri-L-glutamate + L-homocysteine = tetrahydropteroyltri-L-glutamate + L-methionine [RHEA:21196]

Sub-pathway: O-acetyl-L-homoserine from L-homoserine
Step 1 of 1: homoserine O-acetyltransferase (EC 2.3.1.31). Genes: metAA (BCR23_13340, A0A1E5H0K1)
  L-homoserine + acetyl-CoA = O-acetyl-L-homoserine + CoA [RHEA:13701]
